Pyridoxine 5'-phosphate biosynthesis in Vibrio chagasii

Class: Cofactor biosynthesis. Proteins placed by automatic annotation (unreviewed entries).

Sub-pathway: pyridoxine 5'-phosphate from D-erythrose 4-phosphate
Step 1 of 5: erythrose-4-phosphate dehydrogenase (EC 1.2.1.72). Genes: epd (BTO10_19560, A0A2S7VIY5)
  D-erythrose 4-phosphate + NAD(+) + H2O = 4-phospho-D-erythronate + NADH + 2 H(+) [RHEA:12056]
Step 2 of 5: 4-phosphoerythronate dehydrogenase (EC 1.1.1.290). Genes: pdxB (BTO10_17430, A0A2S7VGM2)
  4-phospho-D-erythronate + NAD(+) = (R)-3-hydroxy-2-oxo-4-phosphooxybutanoate + NADH + H(+) [RHEA:18829]
Step 3 of 5: phosphoserine transaminase (EC 2.6.1.52). Genes: serC (BTO10_12420, A0A2S7VDM0)
  4-(phosphooxy)-L-threonine + 2-oxoglutarate = (R)-3-hydroxy-2-oxo-4-phosphooxybutanoate + L-glutamate [RHEA:16573]
  O-phospho-L-serine + 2-oxoglutarate = 3-phosphooxypyruvate + L-glutamate [RHEA:14329]
Step 4 of 5: 4-hydroxythreonine-4-phosphate dehydrogenase (EC 1.1.1.262). Genes: pdxA (BTO10_08470, A0A2S7VIE7)
  4-(phosphooxy)-L-threonine + NAD(+) = 3-amino-2-oxopropyl phosphate + CO2 + NADH [RHEA:32275]
Step 5 of 5: pyridoxine 5'-phosphate synthase (EC 2.6.99.2). Genes: pdxJ (BTO10_19410, A0A2S7VHB4)
  3-amino-2-oxopropyl phosphate + 1-deoxy-D-xylulose 5-phosphate = pyridoxine 5'-phosphate + phosphate + 2 H2O + H(+) [RHEA:15265]
